Organism: Candidatus Bandiella numerosa, genome GCF_029981845.1 (Alphaproteobacteria); 7 of 10 orthologous groups of one pathway present.

- PyrD, Dihydroorotate dehydrogenase (COG0167; EC 1.3.5.2): N3Z17_RS02995 (WP_282472526.1, 254 aa)
  (S)-dihydroorotate + a quinone = orotate + a quinol
- PyrE, Orotate phosphoribosyltransferase (COG0461; EC 2.4.2.10): N3Z17_RS02990 (WP_282472525.1, 127 aa)
  orotidine 5'-phosphate + diphosphate = orotate + 5-phospho-alpha-D-ribose 1-diphosphate
- PyrF, Orotidine-5'-phosphate decarboxylase (COG0284; EC 4.1.1.23): N3Z17_RS02985 (WP_282472524.1, 212 aa)
  orotidine 5'-phosphate + H(+) = UMP + CO2
- Adk, Adenylate kinase (COG0563; EC 2.7.4.3): N3Z17_RS02160 (WP_282472370.1, 219 aa)
  AMP + ATP = 2 ADP
- PyrH, Uridylate kinase (COG0528; EC 2.7.4.22): N3Z17_RS01740 (WP_282472295.1, 235 aa)
  UMP + ATP = UDP + ADP
- Ndk, Nucleoside diphosphate kinase (COG0105; EC 2.7.4.6): N3Z17_RS01685 (WP_282472284.1, 138 aa)
  (1) a ribonucleoside 5'-diphosphate + ATP = a ribonucleoside 5'-triphosphate + ADP. (2) a 2'-deoxyribonucleoside 5'-diphosphate + ATP = a 2'-deoxyribonucleoside 5'-triphosphate + ADP
- PyrG, CTP synthase (UTP-ammonia lyase) (COG0504; EC 6.3.4.2): N3Z17_RS06335 (WP_282471873.1, 541 aa)
  UTP + L-glutamine + ATP + H2O = CTP + L-glutamate + ADP + phosphate + 2 H(+)
Not found in this genome: PyrB (COG0540), PyrC (COG0418), AllB (COG0044)

Pathway or system: Pyrimidine biosynthesis.
